Organism: Desulfarculus baarsii DSM 2075. Proteins placed by automatic annotation (unreviewed entries).

Sub-pathway: L-methionine from S-methyl-5-thio-alpha-D-ribose 1-phosphate
Step 1 of 6: S-methyl-5-thioribose-1-phosphate isomerase (EC 5.3.1.23). Genes: mtnA (Deba_0848, E1QF82)
  5-(methylsulfanyl)-alpha-D-ribose 1-phosphate = 5-(methylsulfanyl)-D-ribulose 1-phosphate [RHEA:19989]

Pathway: L-methionine biosynthesis via salvage pathway (amino-acid biosynthesis) in Desulfarculus baarsii DSM 2075.
